Carbohydrate-active enzymes of one genome, by CAZy family (locus or protein name [GenBank protein]).
Glycoside Hydrolases (GH) in 65 proteins; GlycosylTransferases (GT) in 45 proteins; Polysaccharide Lyases (PL) in 1 proteins; Carbohydrate Esterases (CE) in 5 proteins; Carbohydrate-Binding Modules (CBM) in 13 proteins

GH1
  DQB71_15425 [AWX82712.1]
  DQB71_20480 [AWX83585.1]
  DQB71_22625 [AWX83977.1]
  DQB71_08650 [AWX81475.1]
  DQB71_19175 [AWX83348.1]
  DQB71_21650 [AWX83796.1]
  DQB71_21740 [AWX83813.1]
  DQB71_23070 [AWX84061.1]
GH2
  DQB71_13585 (LacZ) [AWX82378.1]
GH3
  DQB71_19135 [AWX83341.1]
  DQB71_10180 [AWX81753.1]
GH4
  DQB71_12140 [AWX82104.1]
  DQB71_11315 [AWX81960.1]
  DQB71_02650 [AWX84867.1]
  DQB71_01905 [AWX80271.1]
  DQB71_27010 [AWX84793.1]
  DQB71_26640 [AWX84723.1]
  DQB71_13980 [AWX82447.1]
GH5+CBM35
  DQB71_21745 [AWX83814.1]
GH8
  DQB71_25925 [AWX84594.1]
  DQB71_25885 [AWX84587.1]
GH13
  DQB71_14790 [AWX82595.1]
  DQB71_26240 [AWX84649.1]
  DQB71_18175 [AWX83192.1]
  DQB71_02660 (TreC) [AWX80409.1]
GH18
  DQB71_11145 [AWX81928.1]
GH23
  DQB71_01580 [AWX80211.1]
  DQB71_20805 [AWX83648.1]
  DQB71_03730 [AWX84879.1]
  DQB71_23330 [AWX84111.1]
  DQB71_06575 [AWX81110.1]
  DQB71_17545 [AWX83079.1]
GH23+CBM50+CBM50
  DQB71_04930 [AWX80809.1]
GH24
  DQB71_06480 [AWX81092.1]
  DQB71_09665 [AWX81661.1]
  DQB71_10475 [AWX81803.1]
  DQB71_10895 [AWX81882.1]
  DQB71_11860 [AWX82059.1]
GH31
  DQB71_08675 [AWX81480.1]
  DQB71_26650 [AWX84725.1]
GH32
  DQB71_06820 [AWX81153.1]
  DQB71_22685 [AWX85056.1]
GH36
  DQB71_00280 [AWX79991.1]
GH37
  DQB71_25815 (TreF) [AWX84574.1]
  DQB71_17535 (TreA) [AWX83077.1]
GH42
  DQB71_02470 [AWX80372.1]
  DQB71_06020 [AWX81012.1]
GH43
  DQB71_04340 [AWX80707.1]
GH43+CBM91
  DQB71_03020 [AWX80470.1]
  DQB71_23430 [AWX84128.1]
GH53
  DQB71_06015 [AWX81011.1]
GH77
  DQB71_25380 [AWX84490.1]
GH102
  DQB71_22260 [AWX83907.1]
GH103
  DQB71_21565 [AWX83779.1]
GH105
  DQB71_18005 [AWX83162.1]
GH108
  DQB71_12320 [AWX82137.1]
GH186
  DQB71_09960 (MdoG) [AWX81713.1]
  DQB71_15335 (MdoD) [AWX82696.1]
GHnc
  DQB71_26230 [AWX84647.1]
  DQB71_10135 [AWX84947.1]
GT2
  DQB71_09965 [AWX81714.1]
  DQB71_25695 [AWX84552.1]
  DQB71_25895 (BcsA) [AWX84588.1]
  DQB71_25945 (BcsA) [AWX84597.1]
  DQB71_26360 [AWX84673.1]
  DQB71_18570 [AWX83256.1]
  DQB71_26425 [AWX84684.1]
  DQB71_18580 [AWX83258.1]
  DQB71_18750 [AWX83280.1]
  DQB71_01955 (PgaC) [AWX80280.1]
  DQB71_18755 [AWX83281.1]
  DQB71_26435 [AWX84686.1]
GT4
  DQB71_26415 [AWX84682.1]
  DQB71_18575 [AWX83257.1]
  DQB71_18745 [AWX83279.1]
  DQB71_26420 [AWX84683.1]
GT4+GT2
  DQB71_03000 [AWX80467.1]
GT5
  DQB71_25435 [AWX84501.1]
GT9
  DQB71_11035 [AWX81907.1]
  DQB71_26385 [AWX84678.1]
  DQB71_26410 (RfaQ) [AWX84681.1]
  DQB71_26380 [AWX84677.1]
  DQB71_26400 (fragment) [AWX85081.1]
GT19
  DQB71_04770 [AWX80788.1]
GT20
  DQB71_18020 [AWX83165.1]
GT25
  DQB71_18725 [AWX83275.1]
GT26
  DQB71_00770 [AWX80078.1]
GT28
  DQB71_04240 (MurG) [AWX80687.1]
GT30
  DQB71_26430 [AWX84685.1]
GT35
  DQB71_25385 [AWX84491.1]
  DQB71_25430 [AWX84500.1]
GT51
  DQB71_25285 [AWX84472.1]
  DQB71_20630 [AWX83614.1]
  DQB71_04610 (MrcB) [AWX80757.1]
  DQB71_24465 [AWX84323.1]
GT56
  DQB71_00760 [AWX80076.1]
GT73
  DQB71_26390 [AWX84679.1]
GT83
  DQB71_25680 [AWX84549.1]
GT111+GT8
  DQB71_18590 [AWX83260.1]
GT119
  DQB71_04235 [AWX80686.1]
  DQB71_07670 [AWX81309.1]
GT120
  DQB71_00765 [AWX80077.1]
GT121
  DQB71_26395 [AWX85080.1]
PL22
  DQB71_22710 [AWX83993.1]
CE4
  DQB71_14530 (PuuE) [AWX82544.1]
CE4+GH153
  DQB71_01960 [AWX84862.1]
CE8
  DQB71_08330 [AWX81413.1]
CE9
  DQB71_07840 [AWX81333.1]
CE11
  DQB71_04270 (LpxC) [AWX80693.1]
CBM34+GH13
  DQB71_05570 [AWX80925.1]
CBM41+CBM48+GH13
  DQB71_04590 [AWX80754.1]
CBM48+GH13
  DQB71_25445 [AWX84503.1]
  DQB71_25450 [AWX84504.1]
CBM50
  DQB71_21925 [AWX83846.1]
  DQB71_17915 [AWX83144.1]
  DQB71_14190 [AWX82483.1]
  DQB71_22995 [AWX84046.1]

This is Klebsiella pneumoniae subsp. pneumoniae 11219.